MapMan bin: Lipid metabolism > fatty acid metabolism > plastidial fatty acid synthase (ptFAS) system > elongation of exogenous fatty acid chains > medium-chain acyl-ACP synthetase
Species: Physcomitrium patens
Database: MapMan bin assignment (MapMan store resource 542)
Identifier: 5.1.4.6.1
Parent bin: Lipid metabolism > fatty acid metabolism > plastidial fatty acid synthase (ptFAS) system > elongation of exogenous fatty acid chains

Genes assigned to this bin (2):
- pp3c23_17210v3.1
- pp3c19_18340v3.1
